Protoporphyrin-IX biosynthesis in Thiothrix caldifontis

Class: Porphyrin-containing compound metabolism. Proteins placed by automatic annotation (unreviewed entries).

Sub-pathway: 5-aminolevulinate from L-glutamyl-tRNA(Glu)
Step 1 of 2: glutamyl-tRNA reductase (EC 1.2.1.70). Genes: hemA (SAMN05660964_02075, A0A1H4CT28)
  (S)-4-amino-5-oxopentanoate + tRNA(Glu) + NADP(+) = L-glutamyl-tRNA(Glu) + NADPH + H(+) [RHEA:12344]
Step 2 of 2: glutamate-1-semialdehyde 2,1-aminomutase (EC 5.4.3.8). Genes: hemL (SAMN05660964_00391, A0A1H3WDB2)
  (S)-4-amino-5-oxopentanoate = 5-aminolevulinate [RHEA:14265]

Sub-pathway: coproporphyrinogen-III from 5-aminolevulinate
Step 1 of 4: porphobilinogen synthase (EC 4.2.1.24). Genes: SAMN05660964_00909 (A0A1H3YEX0)
  2 5-aminolevulinate = porphobilinogen + 2 H2O + H(+) [RHEA:24064]
Step 2 of 4: hydroxymethylbilane synthase (EC 2.5.1.61). Genes: hemC (SAMN05660964_00542, A0A1H3X2N3)
  4 porphobilinogen + H2O = hydroxymethylbilane + 4 NH4(+) [RHEA:13185]
Step 3 of 4: uroporphyrinogen-III synthase (EC 4.2.1.75). Genes: SAMN05660964_00543 (A0A1H3X0J9)
  hydroxymethylbilane = uroporphyrinogen III + H2O [RHEA:18965]
Step 4 of 4: uroporphyrinogen decarboxylase (EC 4.1.1.37). Genes: hemE (SAMN05660964_02115, A0A1H4D137)
  uroporphyrinogen III + 4 H(+) = coproporphyrinogen III + 4 CO2 [RHEA:19865]

Sub-pathway: protoporphyrinogen-IX from coproporphyrinogen-III (AdoMet route)
Step 1 of 1: coproporphyrinogen dehydrogenase (EC 1.3.98.3). Genes: SAMN05660964_03314 (A0A1H4G7M1)
  coproporphyrinogen III + 2 S-adenosyl-L-methionine = protoporphyrinogen IX + 2 5'-deoxyadenosine + 2 L-methionine + 2 CO2 [RHEA:15425]

Sub-pathway: protoporphyrinogen-IX from coproporphyrinogen-III (O2 route)
Step 1 of 1: coproporphyrinogen oxidase (EC 1.3.3.3). Genes: hemF (SAMN05660964_01581, A0A1H4B348)
  coproporphyrinogen III + O2 + 2 H(+) = protoporphyrinogen IX + 2 CO2 + 2 H2O [RHEA:18257]

Sub-pathway: protoporphyrin-IX from protoporphyrinogen-IX
Step 1 of 1. Genes: SAMN05660964_00277 (A0A1H3VVP7)
  protoporphyrinogen IX + 3 A = protoporphyrin IX + 3 AH2 [RHEA:62000]
